Organism: Phoenix dactylifera

Inferred computationally, by protein orthology, from the curated rice pathway; names of forms and residue numbers follow that pathway's proteins.

Steps in order:

Step 1. Branched-chain amino acid aminotransferase
Inputs: 2OG + L-Val
Outputs: KIV + L-Glu
Location: cytosol
Enzyme or catalyst: PDK_30s759601g001, branched-chain-amino-acid:2-oxoglutarate transaminase activity (EC 2.6.1.42)
Where:
  2OG = 2-oxoglutarate(2-)
  L-Val = L-valine zwitterion
  KIV = 3-methyl-2-oxobutanoate
  L-Glu = L-glutamate(1-)
Follows, from another pathway: dihydroxy-acid dehydratase
Followed by: step 2

Step 2. 3-methyl-2-oxobutanoate hydroxymethyltransferase
Inputs: 5,10-methylene-THF + KIV + H2O
Outputs: 2-dehydropantoate + THF
Location: cytosol
Enzyme or catalyst: PDK_30s799681g001, 3-methyl-2-oxobutanoate hydroxymethyltransferase activity (EC 2.1.2.11)
Where:
  5,10-methylene-THF = (6R)-5,10-methylenetetrahydrofolic acid
  2-dehydropantoate = 2-dehydropantoic acid
  THF = (6S)-5,6,7,8-tetrahydrofolate(2-)
Followed by: step 3

Step 3. 2-dehydropantoate 2-reductase
Inputs: 2-dehydropantoate + NADPH + H+
Outputs: L-pantoate + NADP+
Location: cytosol
Enzyme or catalyst: PDK_30s879361g005, 2-dehydropantoate 2-reductase activity (EC 1.1.1.169)
Where:
  L-pantoate = (R)-pantoate
Followed by: step 4

Step 4. Pantoate--beta-alanine ligase
Inputs: L-pantoate + b-Ala + ATP
Outputs: PanK + PPi + AMP
Location: cytosol
Enzyme or catalyst: PDK_30s855341g001, pantoate-beta-alanine ligase activity (EC 6.3.2.1)
Where:
  b-Ala = beta-alanine zwitterion
  PanK = (R)-pantothenate
Leads on, in another pathway, to: Pantothenate kinase

Members (4): PDK_30s759601g001, PDK_30s799681g001, PDK_30s855341g001, PDK_30s879361g005

Pathway: Pantothenate biosynthesis II
Plant Reactome R-PDA-1119544; GO: pantothenate biosynthetic process (GO:0015940)

Parent pathway: Cofactor biosyntheses